Pathway: Fatty acid biosynthesis - Sulfuriferula sp. AH1
KEGG pathway sulf00061
Organism: Sulfuriferula sp. AH1 (Prokaryotes > Bacteria > Betaproteobacteria > Sulfuriferula)
Projected from a reference pathway through KEGG orthologs, so not all of it need apply to this organism.
Class: Metabolism > Lipid metabolism

Fatty acid biosynthesis, elongation (module M00083, complete in this genome):
(1) Acetyl-[acyl-carrier protein] + Malonyl-[acyl-carrier protein] => Acetoacetyl-[acp]. Acetyl-[acyl-carrier protein] + Malonyl-[acyl-carrier protein] <=> Acetoacetyl-[acp] + CO2 + Acyl-carrier protein (R04355, EC 2.3.1.179, 2.3.1.41). Catalysed by 3-oxoacyl-[acyl-carrier-protein] synthase I: CAP31_04795; 3-oxoacyl-[acyl-carrier-protein] synthase II: CAP31_07990.
(2) Acetoacetyl-[acp] <=> (3R)-3-Hydroxybutanoyl-[acyl-carrier protein]. (3R)-3-Hydroxybutanoyl-[acyl-carrier protein] + NADP+ <=> Acetoacetyl-[acp] + NADPH + H+ (R04533, EC 1.1.1.100). Catalysed by 3-oxoacyl-[acyl-carrier protein] reductase: CAP31_04780, CAP31_06660, fabG (CAP31_08000).
(3) (3R)-3-Hydroxybutanoyl-[acyl-carrier protein] <=> But-2-enoyl-[acyl-carrier protein]. (3R)-3-Hydroxybutanoyl-[acyl-carrier protein] <=> But-2-enoyl-[acyl-carrier protein] + H2O (R04428, EC 4.2.1.59). Catalysed by 3-hydroxyacyl-[acyl-carrier-protein] dehydratase: CAP31_04610.
(4) But-2-enoyl-[acyl-carrier protein] <=> Butyryl-[acp]. Butyryl-[acp] + NAD+ <=> But-2-enoyl-[acyl-carrier protein] + NADH + H+ (R04429, EC 1.3.1.9). Catalysed by enoyl-[acyl-carrier protein] reductase I: CAP31_08090. Alternatively: Butyryl-[acp] + NADP+ <=> But-2-enoyl-[acyl-carrier protein] + NADPH + H+ (R04430, EC 1.3.1.10). Catalysed by enoyl-[acyl-carrier protein] reductase I: CAP31_08090.
(5) Butyryl-[acp] + Malonyl-[acyl-carrier protein] => 3-Oxohexanoyl-[acp]. Butyryl-[acp] + Malonyl-[acyl-carrier protein] <=> 3-Oxohexanoyl-[acp] + CO2 + Acyl-carrier protein (R04952, EC 2.3.1.179, 2.3.1.41). Catalysed by 3-oxoacyl-[acyl-carrier-protein] synthase I: CAP31_04795; 3-oxoacyl-[acyl-carrier-protein] synthase II: CAP31_07990.
(6) 3-Oxohexanoyl-[acp] <=> (3R)-3-Hydroxyhexanoyl-[acyl-carrier protein]. (3R)-3-Hydroxyhexanoyl-[acyl-carrier protein] + NADP+ <=> 3-Oxohexanoyl-[acp] + NADPH + H+ (R04953, EC 1.1.1.100). Catalysed by 3-oxoacyl-[acyl-carrier protein] reductase: CAP31_04780, CAP31_06660, fabG.
(7) (3R)-3-Hydroxyhexanoyl-[acyl-carrier protein] <=> trans-Hex-2-enoyl-[acp]. (3R)-3-Hydroxyhexanoyl-[acyl-carrier protein] <=> trans-Hex-2-enoyl-[acp] + H2O (R04954, EC 4.2.1.59). Catalysed by 3-hydroxyacyl-[acyl-carrier-protein] dehydratase: CAP31_04610.
(8) trans-Hex-2-enoyl-[acp] <=> Hexanoyl-[acp]. Hexanoyl-[acp] + NAD+ <=> trans-Hex-2-enoyl-[acp] + NADH + H+ (R04955, EC 1.3.1.9). Catalysed by enoyl-[acyl-carrier protein] reductase I: CAP31_08090. Alternatively: Hexanoyl-[acp] + NADP+ <=> trans-Hex-2-enoyl-[acp] + NADPH + H+ (R04956, EC 1.3.1.10). Catalysed by enoyl-[acyl-carrier protein] reductase I: CAP31_08090.
(9) Hexanoyl-[acp] + Malonyl-[acyl-carrier protein] => 3-Oxooctanoyl-[acp]. Hexanoyl-[acp] + Malonyl-[acyl-carrier protein] <=> 3-Oxooctanoyl-[acp] + CO2 + Acyl-carrier protein (R04957, EC 2.3.1.179, 2.3.1.41). Catalysed by 3-oxoacyl-[acyl-carrier-protein] synthase I: CAP31_04795; 3-oxoacyl-[acyl-carrier-protein] synthase II: CAP31_07990.
(10) 3-Oxooctanoyl-[acp] <=> (3R)-3-Hydroxyoctanoyl-[acyl-carrier protein]. (3R)-3-Hydroxyoctanoyl-[acyl-carrier protein] + NADP+ <=> 3-Oxooctanoyl-[acp] + NADPH + H+ (R04536, EC 1.1.1.100). Catalysed by 3-oxoacyl-[acyl-carrier protein] reductase: CAP31_04780, CAP31_06660, fabG.
(11) (3R)-3-Hydroxyoctanoyl-[acyl-carrier protein] <=> trans-Oct-2-enoyl-[acp]. (3R)-3-Hydroxyoctanoyl-[acyl-carrier protein] <=> trans-Oct-2-enoyl-[acp] + H2O (R04537, EC 4.2.1.59). Catalysed by 3-hydroxyacyl-[acyl-carrier-protein] dehydratase: CAP31_04610.
(12) trans-Oct-2-enoyl-[acp] <=> Octanoyl-[acp]. Octanoyl-[acp] + NAD+ <=> trans-Oct-2-enoyl-[acp] + NADH + H+ (R04958, EC 1.3.1.9). Catalysed by enoyl-[acyl-carrier protein] reductase I: CAP31_08090. Alternatively: Octanoyl-[acp] + NADP+ <=> trans-Oct-2-enoyl-[acp] + NADPH + H+ (R04959, EC 1.3.1.10). Catalysed by enoyl-[acyl-carrier protein] reductase I: CAP31_08090.
(13) Octanoyl-[acp] + Malonyl-[acyl-carrier protein] => 3-Oxodecanoyl-[acp]. Octanoyl-[acp] + Malonyl-[acyl-carrier protein] <=> 3-Oxodecanoyl-[acp] + CO2 + Acyl-carrier protein (R04960, EC 2.3.1.179, 2.3.1.41). Catalysed by 3-oxoacyl-[acyl-carrier-protein] synthase I: CAP31_04795; 3-oxoacyl-[acyl-carrier-protein] synthase II: CAP31_07990.
(14) 3-Oxodecanoyl-[acp] <=> (3R)-3-Hydroxydecanoyl-[acyl-carrier protein]. (3R)-3-Hydroxydecanoyl-[acyl-carrier protein] + NADP+ <=> 3-Oxodecanoyl-[acp] + NADPH (R04534, EC 1.1.1.100). Catalysed by 3-oxoacyl-[acyl-carrier protein] reductase: CAP31_04780, CAP31_06660, fabG.
(15) (3R)-3-Hydroxydecanoyl-[acyl-carrier protein] <=> trans-Dec-2-enoyl-[acp]. (3R)-3-Hydroxydecanoyl-[acyl-carrier protein] <=> trans-Dec-2-enoyl-[acp] + H2O (R04535, EC 4.2.1.59). Catalysed by 3-hydroxyacyl-[acyl-carrier-protein] dehydratase: CAP31_04610.
(16) trans-Dec-2-enoyl-[acp] <=> Decanoyl-[acp]. Decanoyl-[acp] + NAD+ <=> trans-Dec-2-enoyl-[acp] + NADH + H+ (R04961, EC 1.3.1.9). Catalysed by enoyl-[acyl-carrier protein] reductase I: CAP31_08090. Alternatively: Decanoyl-[acp] + NADP+ <=> trans-Dec-2-enoyl-[acp] + NADPH + H+ (R04962, EC 1.3.1.10). Catalysed by enoyl-[acyl-carrier protein] reductase I: CAP31_08090.
(17) Decanoyl-[acp] + Malonyl-[acyl-carrier protein] => 3-Oxododecanoyl-[acp]. Decanoyl-[acp] + Malonyl-[acyl-carrier protein] <=> 3-Oxododecanoyl-[acp] + CO2 + Acyl-carrier protein (R04963, EC 2.3.1.179, 2.3.1.41). Catalysed by 3-oxoacyl-[acyl-carrier-protein] synthase I: CAP31_04795; 3-oxoacyl-[acyl-carrier-protein] synthase II: CAP31_07990.
(18) 3-Oxododecanoyl-[acp] <=> (3R)-3-Hydroxydodecanoyl-[acyl-carrier protein]. (3R)-3-Hydroxydodecanoyl-[acyl-carrier protein] + NADP+ <=> 3-Oxododecanoyl-[acp] + NADPH + H+ (R04964, EC 1.1.1.100). Catalysed by 3-oxoacyl-[acyl-carrier protein] reductase: CAP31_04780, CAP31_06660, fabG.
(19) (3R)-3-Hydroxydodecanoyl-[acyl-carrier protein] <=> trans-Dodec-2-enoyl-[acp]. (3R)-3-Hydroxydodecanoyl-[acyl-carrier protein] <=> trans-Dodec-2-enoyl-[acp] + H2O (R04965, EC 4.2.1.59). Catalysed by 3-hydroxyacyl-[acyl-carrier-protein] dehydratase: CAP31_04610.
(20) trans-Dodec-2-enoyl-[acp] <=> Dodecanoyl-[acyl-carrier protein]. Dodecanoyl-[acyl-carrier protein] + NAD+ <=> trans-Dodec-2-enoyl-[acp] + NADH + H+ (R04724, EC 1.3.1.9). Catalysed by enoyl-[acyl-carrier protein] reductase I: CAP31_08090. Alternatively: Dodecanoyl-[acyl-carrier protein] + NADP+ <=> trans-Dodec-2-enoyl-[acp] + NADPH + H+ (R04725, EC 1.3.1.10). Catalysed by enoyl-[acyl-carrier protein] reductase I: CAP31_08090.
(21) Dodecanoyl-[acyl-carrier protein] + Malonyl-[acyl-carrier protein] => 3-Oxotetradecanoyl-[acp]. Dodecanoyl-[acyl-carrier protein] + Malonyl-[acyl-carrier protein] <=> 3-Oxotetradecanoyl-[acp] + CO2 + Acyl-carrier protein (R04726, EC 2.3.1.179, 2.3.1.41). Catalysed by 3-oxoacyl-[acyl-carrier-protein] synthase I: CAP31_04795; 3-oxoacyl-[acyl-carrier-protein] synthase II: CAP31_07990.
(22) 3-Oxotetradecanoyl-[acp] <=> (3R)-3-Hydroxytetradecanoyl-[acyl-carrier protein]. (3R)-3-Hydroxytetradecanoyl-[acyl-carrier protein] + NADP+ <=> 3-Oxotetradecanoyl-[acp] + NADPH + H+ (R04566, EC 1.1.1.100). Catalysed by 3-oxoacyl-[acyl-carrier protein] reductase: CAP31_04780, CAP31_06660, fabG.
(23) (3R)-3-Hydroxytetradecanoyl-[acyl-carrier protein] <=> trans-Tetradec-2-enoyl-[acp]. (3R)-3-Hydroxytetradecanoyl-[acyl-carrier protein] <=> trans-Tetradec-2-enoyl-[acp] + H2O (R04568, EC 4.2.1.59). Catalysed by 3-hydroxyacyl-[acyl-carrier-protein] dehydratase: CAP31_04610.
(24) trans-Tetradec-2-enoyl-[acp] <=> Tetradecanoyl-[acp]. Tetradecanoyl-[acp] + NAD+ <=> trans-Tetradec-2-enoyl-[acp] + NADH + H+ (R04966, EC 1.3.1.9). Catalysed by enoyl-[acyl-carrier protein] reductase I: CAP31_08090. Alternatively: Tetradecanoyl-[acp] + NADP+ <=> trans-Tetradec-2-enoyl-[acp] + NADPH + H+ (R04967, EC 1.3.1.10). Catalysed by enoyl-[acyl-carrier protein] reductase I: CAP31_08090.
(25) Tetradecanoyl-[acp] + Malonyl-[acyl-carrier protein] => 3-Oxohexadecanoyl-[acp]. Tetradecanoyl-[acp] + Malonyl-[acyl-carrier protein] <=> 3-Oxohexadecanoyl-[acp] + CO2 + Acyl-carrier protein (R04968, EC 2.3.1.179, 2.3.1.41). Catalysed by 3-oxoacyl-[acyl-carrier-protein] synthase I: CAP31_04795; 3-oxoacyl-[acyl-carrier-protein] synthase II: CAP31_07990.
(26) 3-Oxohexadecanoyl-[acp] <=> (3R)-3-Hydroxypalmitoyl-[acyl-carrier protein]. (3R)-3-Hydroxypalmitoyl-[acyl-carrier protein] + NADP+ <=> 3-Oxohexadecanoyl-[acp] + NADPH + H+ (R04543, EC 1.1.1.100). Catalysed by 3-oxoacyl-[acyl-carrier protein] reductase: CAP31_04780, CAP31_06660, fabG.
(27) (3R)-3-Hydroxypalmitoyl-[acyl-carrier protein] <=> trans-Hexadec-2-enoyl-[acp]. (3R)-3-Hydroxypalmitoyl-[acyl-carrier protein] <=> trans-Hexadec-2-enoyl-[acp] + H2O (R04544, EC 4.2.1.59). Catalysed by 3-hydroxyacyl-[acyl-carrier-protein] dehydratase: CAP31_04610.
(28) trans-Hexadec-2-enoyl-[acp] <=> Hexadecanoyl-[acp]. Hexadecanoyl-[acp] + NAD+ <=> trans-Hexadec-2-enoyl-[acp] + NADH + H+ (R04969, EC 1.3.1.9). Catalysed by enoyl-[acyl-carrier protein] reductase I: CAP31_08090. Alternatively: Hexadecanoyl-[acp] + NADP+ <=> trans-Hexadec-2-enoyl-[acp] + NADPH + H+ (R04970, EC 1.3.1.10). Catalysed by enoyl-[acyl-carrier protein] reductase I: CAP31_08090.

Fatty acid biosynthesis, initiation (module M00082, complete in this genome):
(1) Acetyl-CoA <=> Malonyl-CoA. ATP + Acetyl-CoA + HCO3- <=> ADP + Orthophosphate + Malonyl-CoA (R00742, EC 6.4.1.2). Catalysed by acetyl-CoA carboxylase, biotin carboxylase subunit: CAP31_14385; acetyl-CoA carboxylase carboxyl transferase subunit alpha: CAP31_13955; acetyl-CoA carboxylase carboxyl transferase subunit beta: CAP31_02985; acetyl-CoA carboxylase biotin carboxyl carrier protein: CAP31_14380.
(2) Malonyl-CoA => Malonyl-[acyl-carrier protein]. Malonyl-CoA + Acyl-carrier protein <=> CoA + Malonyl-[acyl-carrier protein] (R01626, EC 2.3.1.39). Catalysed by [acyl-carrier-protein] S-malonyltransferase: CAP31_08005.
(3) From the substrate of step 1: Acetyl-CoA => Acetyl-[acyl-carrier protein]. Reaction R01624. No gene is listed for this step.
(4) Acetyl-[acyl-carrier protein] + Malonyl-[acyl-carrier protein] => Acetoacetyl-[acp]. Reaction R04355 (CAP31_04795, CAP31_07990), as in step 1 of module M00083.
* Alternative to steps 3-4: Acetyl-CoA + Malonyl-[acyl-carrier protein] => Acetoacetyl-[acp]. Acetyl-CoA + Malonyl-[acyl-carrier protein] <=> Acetoacetyl-[acp] + CoA + CO2 (R10707, EC 2.3.1.180). Catalysed by 3-oxoacyl-[acyl-carrier-protein] synthase III: CAP31_08010.

Further reactions:
* Hexadecanoic acid => Palmitoyl-CoA. ATP + Hexadecanoic acid + CoA <=> AMP + Palmitoyl-CoA + Diphosphate (R01280, EC 6.2.1.3). Catalysed by long-chain-fatty-acid---CoA ligase: CAP31_12695.
* Acyl-[acyl-carrier protein] + Malonyl-[acyl-carrier protein] => 3-Oxoacyl-[acyl-carrier protein]. Acyl-[acyl-carrier protein] + Malonyl-[acyl-carrier protein] <=> 3-Oxoacyl-[acyl-carrier protein] + CO2 + Acyl-carrier protein (R02768, EC 2.3.1.179, 2.3.1.41). Catalysed by 3-oxoacyl-[acyl-carrier-protein] synthase I: CAP31_04795; 3-oxoacyl-[acyl-carrier-protein] synthase II: CAP31_07990.
* 3-Oxoacyl-[acyl-carrier protein] <=> (3R)-3-Hydroxyacyl-[acyl-carrier protein]. (3R)-3-Hydroxyacyl-[acyl-carrier protein] + NADP+ <=> 3-Oxoacyl-[acyl-carrier protein] + NADPH + H+ (R02767, EC 1.1.1.100). Catalysed by 3-oxoacyl-[acyl-carrier protein] reductase: CAP31_04780, CAP31_06660, fabG.
* (3R)-3-Hydroxyacyl-[acyl-carrier protein] <=> trans-2,3-Dehydroacyl-[acyl-carrier protein]. (3R)-3-Hydroxyacyl-[acyl-carrier protein] <=> trans-2,3-Dehydroacyl-[acyl-carrier protein] + H2O (R10208, EC 4.2.1.59). Catalysed by 3-hydroxyacyl-[acyl-carrier-protein] dehydratase: CAP31_04610.
* trans-2,3-Dehydroacyl-[acyl-carrier protein] <=> Acyl-[acyl-carrier protein]. Acyl-[acyl-carrier protein] + NAD+ <=> trans-2,3-Dehydroacyl-[acyl-carrier protein] + NADH + H+ (R01403, EC 1.3.1.9). Catalysed by enoyl-[acyl-carrier protein] reductase I: CAP31_08090.
* trans-2,3-Dehydroacyl-[acyl-carrier protein] <=> Acyl-[acyl-carrier protein]. Acyl-[acyl-carrier protein] + NADP+ <=> trans-2,3-Dehydroacyl-[acyl-carrier protein] + NADPH + H+ (R01404, EC 1.3.1.10). Catalysed by enoyl-[acyl-carrier protein] reductase I: CAP31_08090.
* Hexadecanoyl-[acp] + Malonyl-[acyl-carrier protein] => 3-Oxostearoyl-[acp]. Hexadecanoyl-[acp] + Malonyl-[acyl-carrier protein] <=> 3-Oxostearoyl-[acp] + Acyl-carrier protein + CO2 (R07762, EC 2.3.1.179, 2.3.1.41). Catalysed by 3-oxoacyl-[acyl-carrier-protein] synthase I: CAP31_04795; 3-oxoacyl-[acyl-carrier-protein] synthase II: CAP31_07990.
* 3-Oxostearoyl-[acp] <=> (3R)-3-Hydroxyoctadecanoyl-[acyl-carrier protein]. 3-Oxostearoyl-[acp] + NADPH + H+ <=> (3R)-3-Hydroxyoctadecanoyl-[acyl-carrier protein] + NADP+ (R07763, EC 1.1.1.100). Catalysed by 3-oxoacyl-[acyl-carrier protein] reductase: CAP31_04780, CAP31_06660, fabG.
* (3R)-3-Hydroxyoctadecanoyl-[acyl-carrier protein] <=> (2E)-Octadecenoyl-[acp]. (3R)-3-Hydroxyoctadecanoyl-[acyl-carrier protein] <=> (2E)-Octadecenoyl-[acp] + H2O (R07764, EC 2.3.1.-, 4.2.1.-). Catalysed by 3-hydroxyacyl-[acyl-carrier-protein] dehydratase: CAP31_04610.
* (2E)-Octadecenoyl-[acp] <=> Octadecanoyl-[acyl-carrier protein]. (2E)-Octadecenoyl-[acp] + NADH + H+ <=> Octadecanoyl-[acyl-carrier protein] + NAD+ (R07765, EC 1.3.1.9). Catalysed by enoyl-[acyl-carrier protein] reductase I: CAP31_08090.
* Long-chain fatty acid => Long-chain acyl-CoA. ATP + Long-chain fatty acid + CoA <=> AMP + Diphosphate + Long-chain acyl-CoA (R00390, EC 6.2.1.3). Catalysed by long-chain-fatty-acid---CoA ligase: CAP31_12695.

Other genes on the map:
* CAP31_04805: acyl carrier protein [K02078]
* CAP31_07995: acyl carrier protein [K02078]

Modules complete in this genome:
* beta-Oxidation, acyl-CoA synthesis (M00086)
* Fatty acid biosynthesis, initiation (M00082)
* Fatty acid biosynthesis, elongation (M00083)
